MapMan bin: Phytohormone action > jasmonic acid > conjugation and degradation > jasmonoyl-amino acid carboxylase
Species: Schrenkiella parvula
Database: MapMan bin assignment (PLAZA 5.0)
Identifier: 11.7.3.3
Parent bin: Phytohormone action > jasmonic acid > conjugation and degradation

Genes assigned to this bin (1):
- Sp4g10450
